Organism: Salix purpurea
Source: PlantRegMap
Method: promoter motif matches that lie in conserved elements or pass the FunTFBS conservation filter

Targets with a functional binding site (FunTFBS) (10):
SapurV1A.0094s0580, SapurV1A.0130s0460, SapurV1A.0073s0340, SapurV1A.0247s0100, SapurV1A.0036s0360, SapurV1A.0007s0880, SapurV1A.0499s0100, SapurV1A.0055s0020, SapurV1A.0673s0060, SapurV1A.0754s0130

Targets with a motif in a conserved element (57):
SapurV1A.0004s1280, SapurV1A.0008s0760, SapurV1A.0010s0480, SapurV1A.0010s0490, SapurV1A.0010s0940, SapurV1A.0015s0730, SapurV1A.0016s0600, SapurV1A.0017s0310, SapurV1A.0021s0410, SapurV1A.0024s0520, SapurV1A.0035s0250, SapurV1A.0035s0260, SapurV1A.0035s0810, SapurV1A.0042s0350, SapurV1A.0050s0250, SapurV1A.0059s0670, SapurV1A.0061s0360, SapurV1A.0086s0630, SapurV1A.0122s0010, SapurV1A.0124s0320, SapurV1A.0130s0070, SapurV1A.0195s0320, SapurV1A.0197s0130, SapurV1A.0198s0310, SapurV1A.0231s0250,
SapurV1A.0234s0190, SapurV1A.0252s0320, SapurV1A.0261s0130, SapurV1A.0266s0130, SapurV1A.0290s0120, SapurV1A.0319s0170, SapurV1A.0338s0180, SapurV1A.0362s0270, SapurV1A.0362s0350, SapurV1A.0362s0400, SapurV1A.0428s0150, SapurV1A.0428s0160, SapurV1A.0459s0080, SapurV1A.0476s0220, SapurV1A.0484s0110, SapurV1A.0486s0140, SapurV1A.0499s0010, SapurV1A.0499s0250, SapurV1A.0500s0050, SapurV1A.0522s0100, SapurV1A.0573s0050, SapurV1A.0900s0060, SapurV1A.1083s0100, SapurV1A.1110s0010, SapurV1A.1176s0160,
SapurV1A.1236s0010, SapurV1A.1262s0040, SapurV1A.1342s0090, SapurV1A.1343s0050, SapurV1A.2362s0030, SapurV1A.2588s0020, SapurV1A.3109s0020

Regulon: SapurV1A.0801s0090 targets
